L-proline degradation into L-glutamate in Buteo japonicus

Class: Amino-acid degradation. Proteins placed by automatic annotation (unreviewed entries).

Sub-pathway: L-glutamate from L-proline
Step 2 of 2: L-glutamate gamma-semialdehyde dehydrogenase (EC 1.2.1.88). Genes: ENSBJAG00000000746.1 (A0A8B9Z3R2)
  L-glutamate 5-semialdehyde + NAD(+) + H2O = L-glutamate + NADH + 2 H(+) [RHEA:30235]
